Organism: Psychrobacter fozii. Proteins placed by automatic annotation (unreviewed entries).

Sub-pathway: IMP from 5-formamido-1-(5-phospho-D-ribosyl)imidazole-4-carboxamide
Step 1 of 1: IMP cyclohydrolase (EC 3.5.4.10); phosphoribosylaminoimidazolecarboxamide formyltransferase (EC 2.1.2.3). Genes: purH (DFP82_102207, A0A2V4VMX3)
  IMP + H2O = 5-formamido-1-(5-phospho-D-ribosyl)imidazole-4-carboxamide [RHEA:18445]
  (6R)-10-formyltetrahydrofolate + 5-amino-1-(5-phospho-beta-D-ribosyl)imidazole-4-carboxamide = 5-formamido-1-(5-phospho-D-ribosyl)imidazole-4-carboxamide + (6S)-5,6,7,8-tetrahydrofolate [RHEA:22192]

Sub-pathway: N(1)-(5-phospho-D-ribosyl)glycinamide from 5-phospho-alpha-D-ribose 1-diphosphate
Step 1 of 2: amidophosphoribosyltransferase (EC 2.4.2.14). Genes: purF (DFP82_104155, A0A2V4UGM1)
  5-phospho-beta-D-ribosylamine + L-glutamate + diphosphate = 5-phospho-alpha-D-ribose 1-diphosphate + L-glutamine + H2O [RHEA:14905]
Step 2 of 2: phosphoribosylamine--glycine ligase (EC 6.3.4.13). Genes: purD (DFP82_106174, A0A2V4UIT2)
  5-phospho-beta-D-ribosylamine + glycine + ATP = N(1)-(5-phospho-beta-D-ribosyl)glycinamide + ADP + phosphate + H(+) [RHEA:17453]

Sub-pathway: N(2)-formyl-N(1)-(5-phospho-D-ribosyl)glycinamide from N(1)-(5-phospho-D-ribosyl)glycinamide (10-formyl THF route)
Step 1 of 1: phosphoribosylglycinamide formyltransferase 1 (EC 2.1.2.2). Genes: purN (DFP82_10524, A0A2V4UZA6)
  N(1)-(5-phospho-beta-D-ribosyl)glycinamide + (6R)-10-formyltetrahydrofolate = N(2)-formyl-N(1)-(5-phospho-beta-D-ribosyl)glycinamide + (6S)-5,6,7,8-tetrahydrofolate + H(+) [RHEA:15053]

Sub-pathway: 5-amino-1-(5-phospho-D-ribosyl)imidazole from N(2)-formyl-N(1)-(5-phospho-D-ribosyl)glycinamide
Step 1 of 2: phosphoribosylformylglycinamidine synthase (EC 6.3.5.3). Genes: purL (DFP82_101256, A0A2V4V859)
  N(2)-formyl-N(1)-(5-phospho-beta-D-ribosyl)glycinamide + L-glutamine + ATP + H2O = 2-formamido-N(1)-(5-O-phospho-beta-D-ribosyl)acetamidine + L-glutamate + ADP + phosphate + H(+) [RHEA:17129]
Step 2 of 2: phosphoribosylformylglycinamidine cyclo-ligase (EC 6.3.3.1). Genes: purM (DFP82_10523, A0A2V4V1Y7)
  2-formamido-N(1)-(5-O-phospho-beta-D-ribosyl)acetamidine + ATP = 5-amino-1-(5-phospho-beta-D-ribosyl)imidazole + ADP + phosphate + H(+) [RHEA:23032]

Sub-pathway: 5-amino-1-(5-phospho-D-ribosyl)imidazole-4-carboxylate from 5-amino-1-(5-phospho-D-ribosyl)imidazole (N5-CAIR route)
Step 1 of 2: 5-(carboxyamino)imidazole ribonucleotide synthase (EC 6.3.4.18). Genes: purK (DFP82_101144, A0A2V4V4F7)
  5-amino-1-(5-phospho-beta-D-ribosyl)imidazole + hydrogencarbonate + ATP = 5-carboxyamino-1-(5-phospho-D-ribosyl)imidazole + ADP + phosphate + 2 H(+) [RHEA:19317]
Step 2 of 2: 5-(carboxyamino)imidazole ribonucleotide mutase (EC 5.4.99.18). Genes: purE (DFP82_101143, A0A2V4V7U0)
  5-carboxyamino-1-(5-phospho-D-ribosyl)imidazole + H(+) = 5-amino-1-(5-phospho-D-ribosyl)imidazole-4-carboxylate [RHEA:13193]

Sub-pathway: 5-amino-1-(5-phospho-D-ribosyl)imidazole-4-carboxamide from 5-amino-1-(5-phospho-D-ribosyl)imidazole-4-carboxylate
Step 1 of 2: phosphoribosylaminoimidazolesuccinocarboxamide synthase (EC 6.3.2.6). Genes: purC (DFP82_101326, A0A2V4UWU4)
  5-amino-1-(5-phospho-D-ribosyl)imidazole-4-carboxylate + L-aspartate + ATP = (2S)-2-[5-amino-1-(5-phospho-beta-D-ribosyl)imidazole-4-carboxamido]succinate + ADP + phosphate + 2 H(+) [RHEA:22628]
Step 2 of 2: adenylosuccinate lyase (EC 4.3.2.2). Genes: DFP82_104102 (A0A2V4V338)
  (2S)-2-[5-amino-1-(5-phospho-beta-D-ribosyl)imidazole-4-carboxamido]succinate = 5-amino-1-(5-phospho-beta-D-ribosyl)imidazole-4-carboxamide + fumarate [RHEA:23920]
  N(6)-(1,2-dicarboxyethyl)-AMP = fumarate + AMP [RHEA:16853]

Sub-pathway: formate from 10-formyl-5,6,7,8-tetrahydrofolate
Step 1 of 1: formyltetrahydrofolate deformylase (EC 3.5.1.10). Genes: purU (DFP82_105179, A0A2V4VJS5)
  (6R)-10-formyltetrahydrofolate + H2O = (6S)-5,6,7,8-tetrahydrofolate + formate + H(+) [RHEA:19833]

Pathway: IMP biosynthesis via de novo pathway (purine metabolism) in Psychrobacter fozii.
